Bacterial secretion system - Methanosalsum zhilinae
KEGG pathway mzh03070
Organism: Methanosalsum zhilinae (Prokaryotes > Archaea > Methanobacteriota > Methanosalsum)
The steps and any description are KEGG's general ones. This genome's genes are matched to them by orthology.
Class: Environmental Information Processing > Membrane transport

Gram-negative bacteria secrete a wide range of proteins whose functions include biogenesis of organelles, such as pilli and flagella, nutrient acquisition, virulence, and efflux of drugs and other toxins. Six distinct secretion systems have been shown to mediate protein export through the inner and outer membranes of Gram-negative bacteria. These pathways are highly conserved throughout the Gram-negative bacterial species. In Gram-positive bacteria, secreted proteins are commonly translocated across the single membrane by the Sec pathway or the two-arginine (Tat) pathway.

Genes:
* Mzhil_1736: SecD/SecF/SecDF export membrane protein [K03072]
* Mzhil_1735: SecD/SecF/SecDF export membrane protein [K03074]
* Mzhil_1206: preprotein translocase, SecY subunit [K03076]
* Mzhil_0539: signal recognition particle-docking protein FtsY [K03110]
* Mzhil_0271: GTP-binding signal recognition particle SRP54 G-domain protein [K03106; EC 3.6.5.4]
